Organism: Homo sapiens

Components:
- ZNF3 (Zinc finger protein 3, UniProt P17036)
- PRKCI (Protein kinase C iota type, UniProt P41743)
- PRKCZ (Protein kinase C zeta type, UniProt Q05513)
- LLGL1 (Lethal(2) giant larvae protein homolog 1, UniProt Q15334)
- PTPN21 (Tyrosine-protein phosphatase non-receptor type 21, UniProt Q16825)
- LLGL2 (LLGL scribble cell polarity complex component 2, UniProt Q6P1M3)
- PARD3 (Partitioning defective 3 homolog, UniProt Q8TEW0)
- BEGAIN (Brain-enriched guanylate kinase-associated protein, UniProt Q9BUH8)
- PARD6G (Partitioning defective 6 homolog gamma, UniProt Q9BYG4)
- PARD6B (Partitioning defective 6 homolog beta, UniProt Q9BYG5)
- PARD6A (Partitioning defective 6 homolog alpha, UniProt Q9NPB6)
- RGL1 (Ral guanine nucleotide dissociation stimulator-like 1, UniProt Q9NZL6)

hu.MAP: huMAP3_09726.1
Evidence: machine learning method evidence used in automatic assertion (ECO:0008004)

Complex: Predicted complex BEGAIN-LLGL1-LLGL2-PARD3 and others
Complex Portal accession: CPX-18746